Organism: Bipolaris maydis ATCC 48331. Proteins placed by automatic annotation (unreviewed entries).

Sub-pathway: acetoacetate and fumarate from L-phenylalanine
Step 6 of 6: fumarylacetoacetase (EC 3.7.1.2). Genes: COCC4DRAFT_19660 (N4XEM9), COCC4DRAFT_128512 (N4XUI9)
  4-fumarylacetoacetate + H2O = acetoacetate + fumarate + H(+) [RHEA:10244]

Not placed at a step:
Other members. Genes: COCC4DRAFT_66504 (N4WJ97), COCC4DRAFT_45114 (N4WTM2), COCC4DRAFT_84538 (N4WVS3), COCC4DRAFT_69456 (N4XJT7), COCC4DRAFT_129122 (N4XUU3)

Pathway: L-phenylalanine degradation (amino-acid degradation) in Bipolaris maydis ATCC 48331.
